L-lysine biosynthesis via DAP pathway in Edaphobacter aggregans

Class: Amino-acid biosynthesis. Proteins placed by automatic annotation (unreviewed entries).

Sub-pathway: (S)-tetrahydrodipicolinate from L-aspartate
Step 1 of 4: aspartate kinase (EC 2.7.2.4). Genes: EDE15_1754 (A0A428MHP3)
  L-aspartate + ATP = 4-phospho-L-aspartate + ADP [RHEA:23776]
Step 3 of 4: 4-hydroxy-tetrahydrodipicolinate synthase (EC 4.3.3.7). Genes: dapA (EDE15_1758, A0A3R9Q960)
  L-aspartate 4-semialdehyde + pyruvate = (2S,4S)-4-hydroxy-2,3,4,5-tetrahydrodipicolinate + H2O + H(+) [RHEA:34171]

Sub-pathway: DL-2,6-diaminopimelate from LL-2,6-diaminopimelate
Step 1 of 1: diaminopimelate epimerase (EC 5.1.1.7). Genes: dapF (EDE15_1664, A0A428MGV6)
  (2S,6S)-2,6-diaminopimelate = meso-2,6-diaminopimelate [RHEA:15393]

Sub-pathway: L-lysine from DL-2,6-diaminopimelate
Step 1 of 1: diaminopimelate decarboxylase (EC 4.1.1.20). Genes: lysA (EDE15_0356, A0A3R9P703)
  meso-2,6-diaminopimelate + H(+) = L-lysine + CO2 [RHEA:15101]

Not placed at a step:
Other members. Genes: EDE15_1753 (A0A428MHB2)
